# One carbon pool by folate - Advenella mimigardefordensis
KEGG pathway amim00670
Organism: Advenella mimigardefordensis (Prokaryotes > Bacteria > Betaproteobacteria > Advenella)
Projected from a reference pathway through KEGG orthologs, so not all of it need apply to this organism.
Class: Metabolism > Metabolism of cofactors and vitamins

C1-unit interconversion, prokaryotes (module M00140, partly present):
(1) Tetrahydrofolate <=> 5,10-Methylenetetrahydrofolate. 5,10-Methylenetetrahydrofolate + Glycine + H2O <=> Tetrahydrofolate + L-Serine (R00945, EC 2.1.2.1). Catalysed by glycine hydroxymethyltransferase: glyA (MIM_c29220).
(2) 5,10-Methylenetetrahydrofolate <=> 5,10-Methenyltetrahydrofolate. 5,10-Methylenetetrahydrofolate + NADP+ <=> 5,10-Methenyltetrahydrofolate + NADPH (R01220, EC 1.5.1.5). Catalysed by methylenetetrahydrofolate dehydrogenase (NADP+) / methenyltetrahydrofolate cyclohydrolase: folD (MIM_c19170).
(3) 5,10-Methenyltetrahydrofolate <=> 10-Formyltetrahydrofolate. 5,10-Methenyltetrahydrofolate + H2O <=> 10-Formyltetrahydrofolate + H+ (R01655, EC 3.5.4.9). Catalysed by methylenetetrahydrofolate dehydrogenase (NADP+) / methenyltetrahydrofolate cyclohydrolase: folD.
(4) 10-Formyltetrahydrofolate <=> Tetrahydrofolate. Reaction R00943. No gene is listed for this step.

Methionine degradation (module M00035, partly present):
(1) L-Methionine => S-Adenosyl-L-methionine. Orthophosphate + Diphosphate + S-Adenosyl-L-methionine <=> ATP + L-Methionine + H2O (R00177, EC 2.5.1.6). Catalysed by S-adenosylmethionine synthetase: metK (MIM_c05180).
(2) S-Adenosyl-L-methionine => S-Adenosyl-L-homocysteine. S-Adenosyl-L-methionine + DNA cytosine <=> S-Adenosyl-L-homocysteine + 5-Methylcytosine in DNA (R04858, EC 2.1.1.37). Catalysed by DNA (cytosine-5)-methyltransferase 1: MIM_c34270.
(3) S-Adenosyl-L-homocysteine => L-Homocysteine. S-Adenosyl-L-homocysteine + H2O <=> Adenosine + L-Homocysteine (R00192, EC 3.13.2.1). Catalysed by adenosylhomocysteinase: ahcY (MIM_c05190).
(4) L-Serine + L-Homocysteine => L-Cystathionine. Reaction R01290. No gene is listed for this step.

Further reactions:
  Betaine aldehyde => Betaine. Betaine aldehyde + NAD+ + H2O <=> Betaine + NADH + 2 H+ (R02565, EC 1.2.1.8). Catalysed by betaine-aldehyde dehydrogenase: betB (MIM_c20990).
  Betaine aldehyde => Betaine. Betaine aldehyde + NADP+ + H2O <=> Betaine + NADPH + 2 H+ (R02566, EC 1.2.1.8). Catalysed by betaine-aldehyde dehydrogenase: betB.
  5-Methyltetrahydrofolate <=> Tetrahydrofolate. 5-Methyltetrahydrofolate + L-Homocysteine <=> Tetrahydrofolate + L-Methionine (R00946, EC 2.1.1.13). Catalysed by 5-methyltetrahydrofolate--homocysteine methyltransferase: metH (MIM_c36950).
  Tetrahydrofolate <=> 5,10-Methylenetetrahydrofolate. [Protein]-S8-aminomethyldihydrolipoyllysine + Tetrahydrofolate <=> Dihydrolipoylprotein + 5,10-Methylenetetrahydrofolate + Ammonia (R04125, EC 2.1.2.10). Catalysed by glycine cleavage system T protein (aminomethyltransferase): gcvT (MIM_c32920).
  5,10-Methylenetetrahydrofolate <=> Dihydrofolate. dUMP + 5,10-Methylenetetrahydrofolate <=> Dihydrofolate + dTMP (R02101, EC 2.1.1.45). Catalysed by thymidylate synthase: thyA (MIM_c32640).
  Dihydrofolate <=> Tetrahydrofolate. Tetrahydrofolate + NAD+ <=> Dihydrofolate + NADH + H+ (R00936, EC 1.5.1.3). Catalysed by dihydrofolate reductase: folA (MIM_c32650).
  Dihydrofolate <=> Tetrahydrofolate. Tetrahydrofolate + NADP+ <=> Dihydrofolate + NADPH + H+ (R00939, EC 1.5.1.3). Catalysed by dihydrofolate reductase: folA.
  5,10-Methylenetetrahydrofolate => 5-Methyltetrahydrofolate. 5-Methyltetrahydrofolate + NAD+ <=> 5,10-Methylenetetrahydrofolate + NADH + H+ (R07168, EC 1.5.1.54). Catalysed by methylenetetrahydrofolate reductase (NADH): metF (MIM_c05210).
  5,10-Methenyltetrahydrofolate => Folinic acid. Folinic acid <=> 5,10-Methenyltetrahydrofolate + H2O (R02300, EC 2.1.2.10). Catalysed by glycine cleavage system T protein (aminomethyltransferase): gcvT.
  Folinic acid => 5,10-Methenyltetrahydrofolate. ATP + Folinic acid + H+ <=> ADP + Orthophosphate + 5,10-Methenyltetrahydrofolate (R02301, EC 6.3.3.2). Catalysed by 5-formyltetrahydrofolate cyclo-ligase: MIM_c05220.
  5,10-Methenyltetrahydrofolate => Tetrahydrofolate. 5'-Phosphoribosylglycinamide + 5,10-Methenyltetrahydrofolate + H2O <=> 5'-Phosphoribosyl-N-formylglycinamide + Tetrahydrofolate (R04326, EC 2.1.2.2). Catalysed by phosphoribosylglycinamide formyltransferase 1: purN (MIM_c16010).
  10-Formyltetrahydrofolate => Tetrahydrofolate. 10-Formyltetrahydrofolate + H2O <=> Formate + Tetrahydrofolate (R00944, EC 3.5.1.10). Catalysed by formyltetrahydrofolate deformylase: purU (MIM_c26930).
  10-Formyltetrahydrofolate <=> Tetrahydrofolate. 10-Formyltetrahydrofolate + 5'-Phosphoribosylglycinamide <=> Tetrahydrofolate + 5'-Phosphoribosyl-N-formylglycinamide (R04325, EC 2.1.2.2). Catalysed by phosphoribosylglycinamide formyltransferase 1: purN.
  10-Formyltetrahydrofolate <=> Tetrahydrofolate. 10-Formyltetrahydrofolate + 1-(5'-Phosphoribosyl)-5-amino-4-imidazolecarboxamide <=> Tetrahydrofolate + 1-(5'-Phosphoribosyl)-5-formamido-4-imidazolecarboxamide (R04560, EC 2.1.2.3). Catalysed by phosphoribosylaminoimidazolecarboxamide formyltransferase / IMP cyclohydrolase: purH (MIM_c10210).
  Folate => Tetrahydrofolate. Tetrahydrofolate + 2 NAD+ <=> Folate + 2 NADH + 2 H+ (R00937, EC 1.5.1.3). Catalysed by dihydrofolate reductase: folA.
  Folate => Tetrahydrofolate. Tetrahydrofolate + 2 NADP+ <=> Folate + 2 NADPH + 2 H+ (R00940, EC 1.5.1.3). Catalysed by dihydrofolate reductase: folA.
  Folate <=> Dihydrofolate. Dihydrofolate + NAD+ <=> Folate + NADH + H+ (R02235, EC 1.5.1.3). Catalysed by dihydrofolate reductase: folA.
  Folate <=> Dihydrofolate. Dihydrofolate + NADP+ <=> Folate + NADPH + H+ (R02236, EC 1.5.1.3). Catalysed by dihydrofolate reductase: folA.

Other genes on the map:
  gcvP (MIM_c32900): glycine dehydrogenase [K00281; EC 1.4.4.2]
  MIM_c03800: putative dihydrolipoamide dehydrogenase [K00382; EC 1.8.1.4]
  odhL (MIM_c13350): dihydrolipoyl dehydrogenase [K00382; EC 1.8.1.4]
  lpdA (MIM_c19220): dihydrolipoamide dehydrogenase [K00382; EC 1.8.1.4]
  gcvH (MIM_c32910): glycine cleavage system H protein [K02437]

Modules complete in this genome:
  Glycine cleavage system (M00621)
